Ubiquinone biosynthesis in Pontixanthobacter luteolus

Class: Cofactor biosynthesis. Proteins placed by automatic annotation (unreviewed entries).

Member: 4-hydroxybenzoate polyprenyltransferase (EC 2.5.1.39). Genes: ubiA (GRI43_06265, A0A6I4V2C5)
  all-trans-octaprenyl diphosphate + 4-hydroxybenzoate = 4-hydroxy-3-(all-trans-octaprenyl)benzoate + diphosphate [RHEA:27782]
Member: 2-methoxy-6-polyprenyl-1,4-benzoquinol methylase (EC 2.1.1.201); demethylmenaquinone methyltransferase (EC 2.1.1.163). Genes: ubiE (GRI43_09145, A0A6I4V0T6)
  a 2-methoxy-6-(all-trans-polyprenyl)benzene-1,4-diol + S-adenosyl-L-methionine = a 5-methoxy-2-methyl-3-(all-trans-polyprenyl)benzene-1,4-diol + S-adenosyl-L-homocysteine + H(+) [RHEA:28286]
  a 2-demethylmenaquinol + S-adenosyl-L-methionine = a menaquinol + S-adenosyl-L-homocysteine + H(+) [RHEA:42640]
Member: 3-demethylubiquinol 3-O-methyltransferase (EC 2.1.1.64); 2-polyprenyl-6-hydroxyphenol methylase (EC 2.1.1.222). Genes: ubiG (GRI43_12380, A0A6I4V398)
  a 3-demethylubiquinol + S-adenosyl-L-methionine = a ubiquinol + S-adenosyl-L-homocysteine + H(+) [RHEA:44380]
  a 3-(all-trans-polyprenyl)benzene-1,2-diol + S-adenosyl-L-methionine = a 2-methoxy-6-(all-trans-polyprenyl)phenol + S-adenosyl-L-homocysteine + H(+) [RHEA:31411]
Member: 3-demethoxyubiquinol 3-hydroxylase (EC 1.14.99.60). Genes: coq7 (GRI43_11100, A0A6I4V3K2)
  a 5-methoxy-2-methyl-3-(all-trans-polyprenyl)benzene-1,4-diol + AH2 + O2 = a 3-demethylubiquinol + A + H2O [RHEA:50908]
Other members. Genes: GRI43_01475 (A0A6I4UYP4), ubiB (GRI43_09140, A0A6I4V6J8)
